Organism: Providencia rustigianii DSM 4541. Proteins placed by automatic annotation (unreviewed entries).

Sub-pathway: succinate from succinyl-CoA (ligase route)
Step 1 of 1: succinate--CoA ligase (ADP-forming) (EC 6.2.1.5); succinate--CoA ligase (GDP-forming) (EC 6.2.1.4). Genes: sucD (PROVRUST_04676, D1NXP3), sucC (PROVRUST_04677, D1NXP4)
  succinate + ATP + CoA = succinyl-CoA + ADP + phosphate [RHEA:17661]
  GTP + succinate + CoA = succinyl-CoA + GDP + phosphate [RHEA:22120]

Sub-pathway: fumarate from succinate (eukaryal route)
Step 1 of 1: succinate dehydrogenase (EC 1.3.5.1). Genes: sdhA (PROVRUST_04682, D1NXP9)
  a quinone + succinate = fumarate + a quinol [RHEA:40523]

Sub-pathway: (S)-malate from fumarate
Step 1 of 1: fumarate hydratase (EC 4.2.1.2). Genes: fumC (PROVRUST_04870, D1NYQ0)
  (S)-malate = fumarate + H2O [RHEA:12460]

Sub-pathway: oxaloacetate from (S)-malate (quinone route)
Step 1 of 1: malate dehydrogenase (quinone) (EC 1.1.5.4). Genes: mqo (PROVRUST_06499, D1P2S2)
  (S)-malate + a quinone = a quinol + oxaloacetate [RHEA:46012]

Sub-pathway: isocitrate from oxaloacetate
Step 1 of 2: citrate synthase (unknown stereospecificity) (EC 2.3.3.16); citrate (Si)-synthase (EC 2.3.3.1). Genes: gltA (PROVRUST_04686, D1NXQ3)
  oxaloacetate + acetyl-CoA + H2O = citrate + CoA + H(+) [RHEA:16845]
Step 1 of 2: citrate synthase (unknown stereospecificity) (EC 2.3.3.16); citrate (Si)-synthase (EC 2.3.3.1); 2-methylcitrate synthase (EC 2.3.3.5). Genes: PROVRUST_06914 (D1P3P3)
  oxaloacetate + acetyl-CoA + H2O = citrate + CoA + H(+) [RHEA:16845]
  propanoyl-CoA + oxaloacetate + H2O = (2S,3S)-2-methylcitrate + CoA + H(+) [RHEA:23780]
Step 2 of 2: aconitate hydratase (EC 4.2.1.3). Genes: acnA (PROVRUST_04846, D1NYM6)
  citrate = D-threo-isocitrate [RHEA:10336]
Step 2 of 2: aconitate hydratase (EC 4.2.1.3); 2-methylisocitrate dehydratase (EC 4.2.1.99). Genes: acnB (PROVRUST_06959, D1P408)
  citrate = D-threo-isocitrate [RHEA:10336]
  (2S,3R)-3-hydroxybutane-1,2,3-tricarboxylate = 2-methyl-cis-aconitate + H2O [RHEA:17941]

Not placed at a step:
Other members. Genes: sdhD (PROVRUST_04683, D1NXQ0)

Pathway: tricarboxylic acid cycle (carbohydrate metabolism) in Providencia rustigianii DSM 4541.
